One subsystem of Paraburkholderia_fungorum_MAG_04_testmultiplegenomes (TheMEMOLab/SalmonMicrobialGenomeAtlas_SMGA), a genome-scale metabolic model of Paraburkholderia fungorum: 45 reactions and 45 genes.
The model file names no subsystems; reactions are grouped by the subsystem or pathway that their identifiers have in BiGG, VMH, KEGG or MetaCyc, so a group may be only a fragment of its pathway.

1. ATP 2 deoxy 5 hydroxymethylcytidine 5 diphosphate phosphotransferase, EC 2.7.4.6
   ATP + 2do5hmc5dp -> ADP + 2do5hmc5tp  (cytosol)
   Genes: Paraburkholderia_fungorum_MAG_04__testmultiplegenomes.RAST.CDS.2109

2. ATP UDP phosphotransferase, EC 2.7.4.6
   ATP + UDP <-> ADP + UTP  (cytosol)
   Genes: Paraburkholderia_fungorum_MAG_04__testmultiplegenomes.RAST.CDS.2109

3. UTP ammonia ligase ADP forming, EC 6.3.4.2
   ATP + Ammonium + UTP -> 2 H+ + ADP + Phosphate + CTP  (cytosol)
   Genes: Paraburkholderia_fungorum_MAG_04__testmultiplegenomes.RAST.CDS.2128

4. CTP aminohydrolase, EC 3.5.4.13
   H2O + H+ + CTP -> Ammonium + UTP  (cytosol)
   Genes: Paraburkholderia_fungorum_MAG_04__testmultiplegenomes.RAST.CDS.2907

5. UTP L glutamine amido ligase ADP forming, EC 6.3.4.2
   ATP + H2O + L-Glutamine + UTP -> 2 H+ + ADP + Phosphate + L-Glutamate + CTP  (cytosol)
   Genes: Paraburkholderia_fungorum_MAG_04__testmultiplegenomes.RAST.CDS.2128

6. ATP CDP phosphotransferase, EC 2.7.4.6
   ATP + CDP <-> ADP + CTP  (cytosol)
   Genes: Paraburkholderia_fungorum_MAG_04__testmultiplegenomes.RAST.CDS.2109

7. Cytidine 5 monophosphate phosphohydrolase, EC 3.1.3.5, 3.1.3.91
   H2O + CMP -> Phosphate + Cytidine  (cytosol)
   Genes: Paraburkholderia_fungorum_MAG_04__testmultiplegenomes.RAST.CDS.4108 or Paraburkholderia_fungorum_MAG_04__testmultiplegenomes.RAST.CDS.8007 or Paraburkholderia_fungorum_MAG_04__testmultiplegenomes.RAST.CDS.1242

8. Cytidine aminohydrolase, EC 3.5.4.5
   H2O + H+ + Cytidine -> Ammonium + Uridine  (cytosol)
   Genes: Paraburkholderia_fungorum_MAG_04__testmultiplegenomes.RAST.CDS.3054

9. ATP CMP phosphotransferase, EC 2.7.4.14, 2.7.4.25
   ATP + H+ + CMP <-> ADP + CDP  (cytosol)
   Genes: Paraburkholderia_fungorum_MAG_04__testmultiplegenomes.RAST.CDS.4913

10. 2 Deoxycytidine diphosphate oxidized thioredoxin 2 oxidoreductase, EC 1.17.4.1
   CDP + Reduced thioredoxin -> H2O + DCDP + Oxidized thioredoxin  (cytosol)
   Genes: Paraburkholderia_fungorum_MAG_04__testmultiplegenomes.RAST.CDS.598 or Paraburkholderia_fungorum_MAG_04__testmultiplegenomes.RAST.CDS.596

11. ATP dCMP phosphotransferase, EC 2.7.4.14, 2.7.4.25
   ATP + H+ + DCMP <-> ADP + DCDP  (cytosol)
   Genes: Paraburkholderia_fungorum_MAG_04__testmultiplegenomes.RAST.CDS.4913

12. ATP dCDP phosphotransferase, EC 2.7.4.6
   ATP + DCDP <-> ADP + DCTP  (cytosol)
   Genes: Paraburkholderia_fungorum_MAG_04__testmultiplegenomes.RAST.CDS.2109

13. dCTP aminohydrolase, EC 3.5.4.13
   H2O + H+ + DCTP -> Ammonium + DUTP  (cytosol)
   Genes: Paraburkholderia_fungorum_MAG_04__testmultiplegenomes.RAST.CDS.2907

14. dUTP nucleotidohydrolase, EC 3.6.1.19, 3.6.1.23
   H2O + DUTP -> 2 H+ + Diphosphate + DUMP  (cytosol)
   Genes: Paraburkholderia_fungorum_MAG_04__testmultiplegenomes.RAST.CDS.8784

15. ATP dUMP phosphotransferase, EC 2.7.4.4, 2.7.4.9
   ATP + H+ + DUMP <-> ADP + DUDP  (cytosol)
   Genes: Paraburkholderia_fungorum_MAG_04__testmultiplegenomes.RAST.CDS.2598

16. ATP dUDP phosphotransferase, EC 2.7.4.6
   ATP + DUDP <-> ADP + DUTP  (cytosol)
   Genes: Paraburkholderia_fungorum_MAG_04__testmultiplegenomes.RAST.CDS.2109

17. 5 10 Methylenetetrahydrofolate dUMP C methyltransferase, EC 2.1.1.45
   5,10-Methylenetetrahydrofolate + DUMP -> 7,8-Dihydrofolate + DTMP  (cytosol)
   Genes: Paraburkholderia_fungorum_MAG_04__testmultiplegenomes.RAST.CDS.3996

18. Thymidylate 5 phosphohydrolase, EC 3.1.3.35, 3.1.3.5
   H2O + DTMP -> Phosphate + Thymidine  (cytosol)
   Genes: Paraburkholderia_fungorum_MAG_04__testmultiplegenomes.RAST.CDS.4108 or Paraburkholderia_fungorum_MAG_04__testmultiplegenomes.RAST.CDS.8007 or Paraburkholderia_fungorum_MAG_04__testmultiplegenomes.RAST.CDS.1242

19. ATP dTMP phosphotransferase, EC 2.7.4.12, 2.7.4.13, 2.7.4.9
   ATP + H+ + DTMP <-> ADP + DTDP  (cytosol)
   Genes: Paraburkholderia_fungorum_MAG_04__testmultiplegenomes.RAST.CDS.2598

20. ATP dTDP phosphotransferase, EC 2.7.4.6
   ATP + DTDP <-> ADP + DTTP  (cytosol)
   Genes: Paraburkholderia_fungorum_MAG_04__testmultiplegenomes.RAST.CDS.2109

21. 2 Deoxyuridine 5 monophosphate phosphohydrolase, EC 3.1.3.5
   H2O + DUMP -> Phosphate + Deoxyuridine  (cytosol)
   Genes: Paraburkholderia_fungorum_MAG_04__testmultiplegenomes.RAST.CDS.1242 or Paraburkholderia_fungorum_MAG_04__testmultiplegenomes.RAST.CDS.1242 or Paraburkholderia_fungorum_MAG_04__testmultiplegenomes.RAST.CDS.8007 or Paraburkholderia_fungorum_MAG_04__testmultiplegenomes.RAST.CDS.4108

22. hydrogen carbonate L glutamine amido ligase ADP forming carbamate phosphorylating, EC 6.3.5.5
   2 ATP + H2O + L-Glutamine + Bicarbonate -> 2 H+ + 2 ADP + Phosphate + L-Glutamate + Carbamoyl phosphate  (cytosol)
   Genes: Paraburkholderia_fungorum_MAG_04__testmultiplegenomes.RAST.CDS.4091 and Paraburkholderia_fungorum_MAG_04__testmultiplegenomes.RAST.CDS.4090

23. carbamoyl phosphate L aspartate carbamoyltransferase, EC 2.1.3.2
   Carbamoyl phosphate + L-Aspartate -> H+ + Phosphate + N-Carbamoyl-L-aspartate  (cytosol)
   Genes: Paraburkholderia_fungorum_MAG_04__testmultiplegenomes.RAST.CDS.1345 or Paraburkholderia_fungorum_MAG_04__testmultiplegenomes.RAST.CDS.7280

24. S dihydroorotate amidohydrolase, EC 3.5.2.3
   H2O + dhor_S <-> H+ + N-Carbamoyl-L-aspartate  (cytosol)
   Genes: Paraburkholderia_fungorum_MAG_04__testmultiplegenomes.RAST.CDS.5976 or Paraburkholderia_fungorum_MAG_04__testmultiplegenomes.RAST.CDS.7281 or Paraburkholderia_fungorum_MAG_04__testmultiplegenomes.RAST.CDS.9189

25. P1 P4 bis5 uridyl tetraphosphate uridylohydrolase, EC 3.6.1.17
   H2O + up4g -> H+ + UTP + UMP  (cytosol)
   Genes: Paraburkholderia_fungorum_MAG_04__testmultiplegenomes.RAST.CDS.5565

26. ATP UMP phosphotransferase, EC 2.7.4.14, 2.7.4.22, 2.7.4.4
   ATP + H+ + UMP <-> ADP + UDP  (cytosol)
   Genes: Paraburkholderia_fungorum_MAG_04__testmultiplegenomes.RAST.CDS.7535

27. Uridine 5 monophosphate phosphohydrolase, EC 3.1.3.5
   H2O + UMP -> Phosphate + Uridine  (cytosol)
   Genes: Paraburkholderia_fungorum_MAG_04__testmultiplegenomes.RAST.CDS.4108 or Paraburkholderia_fungorum_MAG_04__testmultiplegenomes.RAST.CDS.8007 or Paraburkholderia_fungorum_MAG_04__testmultiplegenomes.RAST.CDS.1242

28. Cytosine aminohydrolase, EC 3.5.4.1
   H2O + H+ + Cytosine -> Ammonium + Uracil  (cytosol)
   Genes: Paraburkholderia_fungorum_MAG_04__testmultiplegenomes.RAST.CDS.2290 or Paraburkholderia_fungorum_MAG_04__testmultiplegenomes.RAST.CDS.2256

29. UMP diphosphate phospho alpha D ribosyltransferase, EC 2.4.2.9
   5-Phospho-alpha-D-ribose 1-diphosphate + Uracil -> H+ + Diphosphate + UMP  (cytosol)
   Genes: Paraburkholderia_fungorum_MAG_04__testmultiplegenomes.RAST.CDS.7279 and Paraburkholderia_fungorum_MAG_04__testmultiplegenomes.RAST.CDS.264

30. 5 6 Dihydrouracil NAD plus oxidoreductase, EC 1.3.1.1
   Nicotinamide adenine dinucleotide + 5,6-dihydrouracil <-> H+ + Nicotinamide adenine dinucleotide - reduced + Uracil  (cytosol)
   Genes: Paraburkholderia_fungorum_MAG_04__testmultiplegenomes.RAST.CDS.2368 or Paraburkholderia_fungorum_MAG_04__testmultiplegenomes.RAST.CDS.2369

31. 5 Methylcytosine aminohydrolase, EC 3.5.4.1
   H2O + H+ + 5mtc -> Ammonium + Thymine  (cytosol)
   Genes: Paraburkholderia_fungorum_MAG_04__testmultiplegenomes.RAST.CDS.2290 or Paraburkholderia_fungorum_MAG_04__testmultiplegenomes.RAST.CDS.2256

32. Orotidine 5 phosphate diphosphate phospho alpha D ribosyl transferase, EC 2.4.2.10
   5-Phospho-alpha-D-ribose 1-diphosphate + Orotate -> H+ + Diphosphate + Orotidine 5'-phosphate  (cytosol)
   Genes: Paraburkholderia_fungorum_MAG_04__testmultiplegenomes.RAST.CDS.5110

33. orotidine 5 phosphate carboxy lyase UMP forming, EC 4.1.1.23
   H+ + Orotidine 5'-phosphate -> CO2 + UMP  (cytosol)
   Genes: Paraburkholderia_fungorum_MAG_04__testmultiplegenomes.RAST.CDS.6021

34. 5 6 Dihydrouracil amidohydrolase, EC 3.5.2.2
   H2O + 5,6-dihydrouracil -> H+ + N-Carbamoyl-beta-alanine  (cytosol)
   Genes: Paraburkholderia_fungorum_MAG_04__testmultiplegenomes.RAST.CDS.2366 or Paraburkholderia_fungorum_MAG_04__testmultiplegenomes.RAST.CDS.818

35. N Carbamoyl beta alanine amidohydrolase, EC 3.5.1.6
   H2O + 2 H+ + N-Carbamoyl-beta-alanine -> CO2 + Ammonium + Beta-Alanine  (cytosol)
   Genes: Paraburkholderia_fungorum_MAG_04__testmultiplegenomes.RAST.CDS.7950 or Paraburkholderia_fungorum_MAG_04__testmultiplegenomes.RAST.CDS.2370 or Paraburkholderia_fungorum_MAG_04__testmultiplegenomes.RAST.CDS.9419 or Paraburkholderia_fungorum_MAG_04__testmultiplegenomes.RAST.CDS.6921

36. 5 6 Dihydrothymine amidohydrolase, EC 3.5.2.2
   H2O + 5,6-Dihydrothymine -> H+ + 3-Ureidoisobutyrate  (cytosol)
   Genes: Paraburkholderia_fungorum_MAG_04__testmultiplegenomes.RAST.CDS.2366 or Paraburkholderia_fungorum_MAG_04__testmultiplegenomes.RAST.CDS.818

37. 3 Ureidoisobutyrate amidohydrolase, EC 3.5.1.6
   H2O + 2 H+ + 3-Ureidoisobutyrate -> CO2 + Ammonium + L-3-Amino-isobutanoate  (cytosol)
   Genes: Paraburkholderia_fungorum_MAG_04__testmultiplegenomes.RAST.CDS.9419 or Paraburkholderia_fungorum_MAG_04__testmultiplegenomes.RAST.CDS.7950 or Paraburkholderia_fungorum_MAG_04__testmultiplegenomes.RAST.CDS.2370 or Paraburkholderia_fungorum_MAG_04__testmultiplegenomes.RAST.CDS.6921

38. 2 3 Cyclic UMP 3 nucleotidohydrolase, EC 3.1.4.16
   H2O + 2',3'-Cyclic UMP -> H+ + 3 UMP  (cytosol)
   Genes: Paraburkholderia_fungorum_MAG_04__testmultiplegenomes.RAST.CDS.3078

39. 2 3 Cyclic CMP 3 nucleotidohydrolase, EC 3.1.4.16
   H2O + 2',3'-Cyclic CMP -> H+ + 3 CMP  (cytosol)
   Genes: Paraburkholderia_fungorum_MAG_04__testmultiplegenomes.RAST.CDS.3078

40. NADPH oxidized thioredoxin oxidoreductase, EC 1.6.4.5, 1.8.1.9
   Nicotinamide adenine dinucleotide phosphate + Reduced thioredoxin -> H+ + Nicotinamide adenine dinucleotide phosphate - reduced + Oxidized thioredoxin  (cytosol)
   Genes: Paraburkholderia_fungorum_MAG_04__testmultiplegenomes.RAST.CDS.9280 or Paraburkholderia_fungorum_MAG_04__testmultiplegenomes.RAST.CDS.694 or Paraburkholderia_fungorum_MAG_04__testmultiplegenomes.RAST.CDS.8545 or Paraburkholderia_fungorum_MAG_04__testmultiplegenomes.RAST.CDS.6199 or Paraburkholderia_fungorum_MAG_04__testmultiplegenomes.RAST.CDS.6493 or Paraburkholderia_fungorum_MAG_04__testmultiplegenomes.RAST.CDS.948 or Paraburkholderia_fungorum_MAG_04__testmultiplegenomes.RAST.CDS.2924

41. 2 Deoxyuridine 5 diphosphate oxidized thioredoxin 2 oxidoreductase, EC 1.17.4.1
   UDP + Reduced thioredoxin -> H2O + DUDP + Oxidized thioredoxin  (cytosol)
   Genes: Paraburkholderia_fungorum_MAG_04__testmultiplegenomes.RAST.CDS.598 or Paraburkholderia_fungorum_MAG_04__testmultiplegenomes.RAST.CDS.596

42. 3 hydroxypropionate NADP plus oxidoreductase, EC 1.1.1.-, 1.1.1.298
   Nicotinamide adenine dinucleotide phosphate + 3-Hydroxypropanoate <-> H+ + Nicotinamide adenine dinucleotide phosphate - reduced + Malonate semialdehyde  (cytosol)
   Genes: Paraburkholderia_fungorum_MAG_04__testmultiplegenomes.RAST.CDS.4175

43. 2 Deoxycytidine 5 monophosphate phosphohydrolase, EC 3.1.3.-, 3.1.3.5
   H2O + DCMP -> Phosphate + Deoxycytidine  (cytosol)
   Genes: Paraburkholderia_fungorum_MAG_04__testmultiplegenomes.RAST.CDS.1242 or Paraburkholderia_fungorum_MAG_04__testmultiplegenomes.RAST.CDS.8007 or Paraburkholderia_fungorum_MAG_04__testmultiplegenomes.RAST.CDS.4108

44. ATP deoxycitidine 5 phosphotransferase, EC 2.7.1.145, 2.7.1.74
   ATP + Deoxycytidine -> H+ + ADP + DCMP  (cytosol)
   Genes: unknown gene

45. Deoxycytidine aminohydrolase, EC 3.5.4.14, 3.5.4.5
   H2O + H+ + Deoxycytidine -> Ammonium + Deoxyuridine  (cytosol)
   Genes: Paraburkholderia_fungorum_MAG_04__testmultiplegenomes.RAST.CDS.3054

Subsystem: Pyrimidine metabolism